One subsystem of EMBL GEMs Streptomyces lincolnensis NRRL 2936, a genome-scale metabolic model of Streptomyces lincolnensis NRRL 2936: 5 reactions and 2 genes.
The model file names no subsystems; reactions are grouped by the subsystem or pathway that their identifiers have in BiGG, VMH, KEGG or MetaCyc, so a group may be only a fragment of its pathway.

reaction | equation | compartment | EC | gene rule | PMID
DCPDPS | Farnesyl diphosphate + 7 Isopentenyl diphosphate -> 7 Diphosphate + (E,E,E,E,E,E,E,Z,Z) Decaprenyl diphosphate | cytosol | - | - | -
UDPDPS2 | Isopentenyl diphosphate + (E,E,E,E,E,E,E,Z,Z) Decaprenyl diphosphate -> Diphosphate + Undecaprenyl diphosphate | cytosol | - | SLINC_RS15240 [WP_067432361_1] | -
Decaprenyl synthase | Farnesyl diphosphate + 7 Isopentenyl diphosphate -> 7 Diphosphate + All trans Decaprenyl diphosphate | cytosol | 2.5.1.91 | - | -
Undecaprenyl-diphosphate synthase | Isopentenyl diphosphate + All trans Decaprenyl diphosphate -> Diphosphate + Undecaprenyl diphosphate | cytosol | - | SLINC_RS15240 [WP_067432361_1] | -
2C-methyl-D-erythritol 2,4 cyclodiphosphate dehydratase | 2-C-methyl-D-erythritol 2,4-cyclodiphosphate + H+ -> 1-hydroxy-2-methyl-2-(E)-butenyl 4-diphosphate + H2O | cytosol | - | ispG [WP_067440653_1] | -

Genes: ispG, SLINC_RS15240

Subsystem: Polyprenyl Metabolism